S-adenosyl-L-methionine biosynthesis in Geodermatophilus poikilotrophus

Class: Amino-acid biosynthesis. Proteins placed by automatic annotation (unreviewed entries).

Sub-pathway: S-adenosyl-L-methionine from L-methionine
Step 1 of 1: methionine adenosyltransferase (EC 2.5.1.6). Genes: metK (SAMN04488546_1015, A0A1I0B024)
  L-methionine + ATP + H2O = S-adenosyl-L-methionine + phosphate + diphosphate [RHEA:21080]
